Ethylene mediated signaling

Organism: Eragrostis curvula
Source: Plant Reactome R-ECU-5225756; GO: ethylene-activated signaling pathway (GO:0009873)

Inferred computationally, by protein orthology, from the curated rice pathway; names of forms and residue numbers follow that pathway's proteins.

Part of: Ethylene biosynthesis and signaling

Steps:

1. Transcription of OsETR2
Outputs: Homologues of OsETR2
Takes place in: nucleoplasm
Where:
  Homologues of OsETR2 = any of EJB05_47170, EJB05_47195

Members (2): EJB05_47170, EJB05_47195